A KEGG organism pathway
Organism: Ictidomys tridecemlineatus (thirteen-lined ground squirrel) (Eukaryotes > Animals > Mammals > Rodents)
Genes are placed on KEGG's reference pathway by orthology. The organism may not use every step.

Interactions and regulation (reference wiring, genes placed by orthology):
* Key: -> activation, -| inhibition, => induced expression, =| repressed expression, --- binding, -+- dissociation, ..> indirect effect, -/- lost interaction, ... state change.
* beta-D-Fructose 2,6-bisphosphate -> Pfkp/Pfkm/Pfkl
* beta-D-Fructose 2,6-bisphosphate -| Fbp2/Fbp1
* Hnf4a => G6pc2/G6pc3/G6pc1; Pck1/Pck2
* Lep -> Lepr
* Map3k7 -> Prkaa2 group (Prkaa2, Prkaa1, Prkab1, Prkab2, Prkag2, Prkag3, Prkag1, 101967050 [PRKAB]) (phosphorylation)
* Prkaa2 group -| Elavl1
* Prkaa2 group -> Pfkfb1 group (Pfkfb1, Pfkfb2, Pfkfb3, Pfkfb4); Eef2k; Ppargc1a; Mlycd; the complex of Tsc1 + Tsc2 (phosphorylation)
* Prkaa2 group -| Crtc2; Gys1/Gys2; Lipe; Hmgcr; Acacb; Acaca; Mtor/Rptor/Akt1s1; Tbc1d1; Cftr (phosphorylation)
* Prkaa2 group -> Cd36 (indirect effect)
* Prkaa2 group -| Srebf1 (indirect effect)
* Crtc2 => Pck1/Pck2; Ppargc1a
* Eef2k -| Eef2
* Elavl1 -> Ccnd1; Ccna2/Ccna1
* Ppargc1a ... Ppargc1a
* Ppargc1a => Slc2a4
* Tbc1d1 -| Rab2a group (Rab2a, Rab8a, Rab10, Rab11b, Rab14)
* Rab2a group -> Slc2a4
* Srebf1 => Fasn; Acaca; Scd5 group (Scd5, 101964310 [SCD], 101965270 [SCD], 101965950 [SCD], 101966452 [SCD])
* the complex of Tsc1 + Tsc2 -| Rheb
* Rheb -> Mtor/Rptor/Akt1s1
* Mtor/Rptor/Akt1s1 -> Rps6kb1/Rps6kb2; Pparg
* Mtor/Rptor/Akt1s1 -| Eif4ebp1; Ulk1
* Creb1 group (Creb1, Creb3l1, Creb3l2, Creb3l3, Creb3l4, Creb3, Creb5) --- Crtc2
* Adipoq -> Adipor2/Adipor1/101973090 [ADIPOR]
* Adipor2/Adipor1/101973090 [ADIPOR] -> Calcium cation (indirect effect)
* Calcium cation -> Camkk2
* Camkk2 -> Prkaa2 group (phosphorylation)
* Adra1a -> Prkaa2 group (indirect effect)
* the complex of Strada/Stradb + Cab39/Cab39l + Stk11 -> Prkaa2 group (phosphorylation)
* NAD+ -> Sirt1
* Foxo1/Foxo3 ... Foxo1/Foxo3
* Cidea -| Prkaa2 group
* Malonyl-CoA -| Cpt1a/Cpt1b/Cpt1c
* Igf1 -> Igf1r
* Igf1r -> Irs1 group (Irs1, Irs2, Irs4, 101975126 [IRS3])
* Irs1 group -> Pik3cb group (Pik3cb, Pik3ca, Pik3cd, Pik3r1, Pik3r2, Pik3r3, 101962660 [PIK3CA_B_D], 101965906 [PIK3CA_B_D], 101968896 [PIK3CA_B_D])
* Pik3cb group -> Phosphatidylinositol-3,4,5-trisphosphate
* Phosphatidylinositol-3,4,5-trisphosphate -> Pdpk1
* Pdpk1 -> Akt2/Akt1/Akt3 (phosphorylation)
* Akt2/Akt1/Akt3 -| the complex of Tsc1 + Tsc2
* Ins -> Insr
* Insr -> Irs1 group

Genes:
* Gys1 (101954478): glycogen [starch] synthase, muscle [K00693; EC 2.4.1.11]
* Pfkfb4 (101954641): 6-phosphofructo-2-kinase/fructose-2, 6-bisphosphatase 4 isoform X1 [K19030; EC 2.7.1.105, 3.1.3.46]
* Akt2 (101955522): RAC-beta serine/threonine-protein kinase [K04456; EC 2.7.11.1]
* Rptor (101955606): regulatory-associated protein of mTOR isoform X1 [K07204]
* Irs2 (101956314): insulin receptor substrate 2 [K07187]
* Rab10 (101956355): ras-related protein Rab-10 [K07903]
* Pfkp (101957109): 6-phosphofructokinase 1 [K00850; EC 2.7.1.11]
* Prkaa2 (101957141): 5'-AMP-activated protein kinase catalytic subunit alpha-2 isoform X2 [K07198; EC 2.7.11.31]
* Rps6kb1 (101957220): ribosomal protein S6 kinase beta-1 isoform X1 [K04688; EC 2.7.11.1]
* Lepr (101957649): leptin receptor isoform X1 [K05062]
* Foxo3 (101957921): forkhead box protein O3 [K09408]
* Prkab1 (101958043): 5'-AMP-activated protein kinase subunit beta-1 [K07199]
* Adra1a (101958541): alpha-1A adrenergic receptor isoform X1 [K04135]
* Ppp2cb (101958546): LOW QUALITY PROTEIN: serine/threonine-protein phosphatase 2A catalytic subunit beta isoform [K04382; EC 3.1.3.16]
* Rheb (101958580): GTP-binding protein Rheb isoform X1 [K07208]
* Rab2a (101958753): ras-related protein Rab-2A [K07877]
* Prkag2 (101958865): 5'-AMP-activated protein kinase subunit gamma-2 isoform X2 [K07200]
* Map3k7 (101958947): mitogen-activated protein kinase kinase kinase 7 isoform X1 [K04427; EC 2.7.11.25]
* Adipor2 (101959263): adiponectin receptor protein 2 [K07297]
* Creb5 (101959389): cyclic AMP-responsive element-binding protein 5 [K09047]
* Stradb (101959574): STE20-related kinase adapter protein beta isoform X1 [K17532]
* Hmgcr (101959632): 3-hydroxy-3-methylglutaryl-Coenzyme A reductase [K00021; EC 1.1.1.34]
* Ppp2r2c (101959670): protein phosphatase 2, regulatory subunit B, gamma isoform X1 [K04354]
* Creb3l1 (101959829): cyclic AMP-responsive element-binding protein 3-like protein 1 isoform X2 [K09048]
* Ppp2r2a (101959966): serine/threonine-protein phosphatase 2A 55 kDa regulatory subunit B alpha isoform isoform X2 [K04354]
* Irs4 (101959997): insulin receptor substrate 4 isoform X2 [K17446]
* Cab39 (101960193): calcium-binding protein 39 [K08272]
* Rab14 (101960452): ras-related protein Rab-14 [K07881]
* Igf1r (101960744): insulin-like growth factor 1 receptor isoform X1 [K05087; EC 2.7.10.1]
* Camkk2 (101960881): calcium/calmodulin-dependent protein kinase kinase 2 isoform X1 [K07359; EC 2.7.11.17]
* Fasn (101960988): fatty acid synthase [K00665; EC 2.3.1.85]
* Cd36 (101961032): platelet glycoprotein 4 [K06259]
* Pdpk1 (101962346): 3-phosphoinositide-dependent protein kinase 1 isoform X5 [K06276; EC 2.7.11.1]
* Pik3r1 (101962360): phosphatidylinositol 3-kinase regulatory subunit alpha isoform X1 [K02649]
* Ppp2r5d (101962445): serine/threonine-protein phosphatase 2A 56 kDa regulatory subunit delta isoform isoform X2 [K11584]
* 101962660: phosphatidylinositol-4,5-bisphosphate 3-kinase catalytic subunit alpha/beta/delta [K00922; EC 2.7.1.153]
* Pfkm (101962757): ATP-dependent 6-phosphofructokinase, muscle type isoform X2 [K00850; EC 2.7.1.11]
* Ppp2r2d (101962827): serine/threonine-protein phosphatase 2A 55 kDa regulatory subunit B delta isoform isoform X1 [K04354]
* Tsc1 (101963110): hamartin isoform X1 [K07206]
* Pfkl (101963129): ATP-dependent 6-phosphofructokinase, liver type [K00850; EC 2.7.1.11]
* Cab39l (101963148): calcium-binding protein 39-like [K08272]
* Prkag3 (101963429): 5'-AMP-activated protein kinase subunit gamma-3 [K07200]
* Insr (101963540): insulin receptor [K04527; EC 2.7.10.1]
* Cpt1c (101963645): carnitine O-palmitoyltransferase 1, brain isoform isoform X2 [K19524; EC 2.3.1.21]
* Mlycd (101963747): LOW QUALITY PROTEIN: malonyl-CoA decarboxylase, mitochondrial [K01578; EC 4.1.1.9]
* Cpt1a (101963835): carnitine O-palmitoyltransferase 1, liver isoform [K08765; EC 2.3.1.21]
* Ppp2r5a (101963921): serine/threonine-protein phosphatase 2A 56 kDa regulatory subunit alpha isoform [K11584]
* Srebf1 (101964237): sterol regulatory element-binding protein 1 isoform X3 [K07197]
* Pck1 (101964289): phosphoenolpyruvate carboxykinase, cytosolic [GTP] [K01596; EC 4.1.1.32]
* 101964310: stearoyl-CoA desaturase (Delta-9 desaturase) [K00507; EC 1.14.19.1]
* Acacb (101964513): acetyl-CoA carboxylase 2 [K01946; EC 6.4.1.2, 6.3.4.14, 2.1.3.15]
* Sirt1 (101964556): NAD-dependent protein deacetylase sirtuin-1 isoform X2 [K11411; EC 2.3.1.286]
* Pik3r2 (101964684): phosphatidylinositol 3-kinase regulatory subunit beta [K02649]
* Creb1 (101964691): cyclic AMP-responsive element-binding protein 1 isoform X1 [K05870]
* Creb3l2 (101964768): cyclic AMP-responsive element-binding protein 3-like protein 2 [K09048]
* 101965270: stearoyl-CoA desaturase (Delta-9 desaturase) [K00507; EC 1.14.19.1]
* Ppp2r3c (101965711): serine/threonine-protein phosphatase 2A regulatory subunit B'' subunit gamma isoform X1 [K11583]
* Ulk1 (101965763): serine/threonine-protein kinase ULK1 [K21357; EC 2.7.11.1]
* Ppp2r3b (101965867): serine/threonine-protein phosphatase 2A regulatory subunit B'' subunit beta [K11583]
* 101965906: phosphatidylinositol-4,5-bisphosphate 3-kinase catalytic subunit alpha/beta/delta [K00922; EC 2.7.1.153]
* 101965950: stearoyl-CoA desaturase (Delta-9 desaturase) [K00507; EC 1.14.19.1]
* Ins (101966207): insulin precursor [K04526]
* 101966452: stearoyl-CoA desaturase (Delta-9 desaturase) [K00507; EC 1.14.19.1]
* G6pc2 (101966469): glucose-6-phosphatase 2 isoform X1 [K01084; EC 3.1.3.9]
* Irs1 (101966712): insulin receptor substrate 1 [K16172]
* Ppp2ca (101966934): serine/threonine-protein phosphatase 2A catalytic subunit alpha isoform [K04382; EC 3.1.3.16]
* Ppp2r1b (101967027): serine/threonine-protein phosphatase 2A 65 kDa regulatory subunit A beta isoform isoform X4 [K03456]
* Ccna2 (101967037): cyclin-A2 [K06627]
* 101967050: 5'-AMP-activated protein kinase, regulatory beta subunit [K07199]
* Adipor1 (101967206): adiponectin receptor protein 1 isoform X1 [K07297]
* Akt1s1 (101967230): proline-rich AKT1 substrate 1 isoform X1 [K16184]
* Tsc2 (101967417): tuberin isoform X1 [K07207]
* Foxo1 (101967490): forkhead box protein O1 [K07201]
* Ppargc1a (101968093): peroxisome proliferator-activated receptor gamma coactivator 1-alpha isoform X3 [K07202]
* Pck2 (101968287): phosphoenolpyruvate carboxykinase [GTP], mitochondrial [K01596; EC 4.1.1.32]
* Igf1 (101968890): insulin-like growth factor I isoform X2 [K05459]
* 101968896: phosphatidylinositol-4,5-bisphosphate 3-kinase catalytic subunit alpha/beta/delta [K00922; EC 2.7.1.153]
* Lep (101968976): leptin [K05424]
* Fbp2 (101969233): fructose-1,6-bisphosphatase isozyme 2 [K03841; EC 3.1.3.11]
* Gys2 (101969397): glycogen [starch] synthase, liver [K00693; EC 2.4.1.11]
* Fbp1 (101969507): fructose-1,6-bisphosphatase 1 [K03841; EC 3.1.3.11]
* Ppp2r1a (101969946): serine/threonine-protein phosphatase 2A 65 kDa regulatory subunit A alpha isoform isoform X1 [K03456]
* Akt1 (101969987): RAC-alpha serine/threonine-protein kinase isoform X1 [K04456; EC 2.7.11.1]
* Pik3cb (101970750): phosphatidylinositol 4,5-bisphosphate 3-kinase catalytic subunit beta isoform [K00922; EC 2.7.1.153]
* Adipoq (101970841): adiponectin [K07296]
* Slc2a4 (101970847): solute carrier family 2, facilitated glucose transporter member 4 [K07191]
* Rps6kb2 (101970848): ribosomal protein S6 kinase beta-2 isoform X2 [K04688; EC 2.7.11.1]
* Prkag1 (101970921): 5'-AMP-activated protein kinase subunit gamma-1 isoform X5 [K07200]
* Eef2 (101971138): elongation factor 2 [K03234]
* Cidea (101971530): cell death activator CIDE-A isoform X3 [K25893]
* G6pc3 (101971812): glucose-6-phosphatase 3 isoform X1 [K01084; EC 3.1.3.9]
* Strada (101971917): STE20-related kinase adapter protein alpha isoform X1 [K08271]
* Cftr (101972024): cystic fibrosis transmembrane conductance regulator [K05031; EC 5.6.1.6]
* Akt3 (101972098): RAC-gamma serine/threonine-protein kinase isoform X1 [K04456; EC 2.7.11.1]
* Ccna1 (101972246): cyclin-A1 [K06627]
* Scd5 (101972336): stearoyl-CoA desaturase 5 [K00507; EC 1.14.19.1]
* Acaca (101972551): acetyl-CoA carboxylase 1 isoform X3 [K11262; EC 6.4.1.2, 6.3.4.14, 2.1.3.15]
* Hnf4a (101972771): hepatocyte nuclear factor 4-alpha isoform X2 [K07292]
* Ppp2r5e (101972847): serine/threonine-protein phosphatase 2A 56 kDa regulatory subunit epsilon isoform isoform X4 [K11584]
* Pik3r3 (101972903): phosphatidylinositol 3-kinase regulatory subunit gamma [K02649]
* 101973090: adiponectin receptor [K07297]
* Prkaa1 (101973150): 5'-AMP-activated protein kinase catalytic subunit alpha-1 isoform X2 [K07198; EC 2.7.11.31]
* Pfkfb3 (101973595): 6-phosphofructo-2-kinase/fructose-2, 6-bisphosphatase 3 isoform X3 [K01103; EC 2.7.1.105, 3.1.3.46]
* Eef2k (101973716): eukaryotic elongation factor 2 kinase isoform X1 [K08292; EC 2.7.11.20]
* Ppp2r2b (101973809): serine/threonine-protein phosphatase 2A 55 kDa regulatory subunit B beta isoform isoform X2 [K04354]
* Elavl1 (101973837): ELAV-like protein 1 [K13088]
* Prkab2 (101973983): 5'-AMP-activated protein kinase, regulatory beta subunit [K07199]
* G6pc1 (101974357): glucose-6-phosphatase isoform X1 [K01084; EC 3.1.3.9]
* Pfkfb2 (101974392): 6-phosphofructo-2-kinase/fructose-2, 6-bisphosphatase 2 isoform X3 [K19029; EC 2.7.1.105, 3.1.3.46]
* Eif4ebp1 (101974705): eukaryotic translation initiation factor 4E-binding protein 1 [K07205]
* Creb3l3 (101975051): cyclic AMP-responsive element-binding protein 3-like protein 3 [K09048]
* 101975090: serine/threonine-protein phosphatase 2A regulatory subunit B [K04354]
* 101975126: insulin receptor substrate 3 [K17445]
* Ppp2r3a (101975227): serine/threonine-protein phosphatase 2A regulatory subunit B'' subunit alpha isoform X3 [K11583]
* Cpt1b (101975531): carnitine O-palmitoyltransferase 1, muscle isoform isoform X2 [K19523; EC 2.3.1.21]
* Stk11 (101975616): serine/threonine-protein kinase STK11 isoform X5 [K07298; EC 2.7.11.1]
* Ppp2r5c (101975748): serine/threonine-protein phosphatase 2A 56 kDa regulatory subunit gamma isoform isoform X1 [K11584]
* Rab8a (101975800): ras-related protein Rab-8A [K07901]
* Pfkfb1 (101975939): 6-phosphofructo-2-kinase/fructose-2, 6-bisphosphatase 1 isoform X3 [K19028; EC 2.7.1.105, 3.1.3.46]
* Pik3ca (101976353): phosphatidylinositol 4,5-bisphosphate 3-kinase catalytic subunit alpha isoform [K00922; EC 2.7.1.153]
* Rab11b (101976361): ras-related protein Rab-11B [K07905]
* Lipe (101976389): hormone-sensitive lipase [K07188; EC 3.1.1.79]
* Pparg (101976929): peroxisome proliferator-activated receptor gamma isoform X1 [K08530]
* Crtc2 (101977109): CREB-regulated transcription coactivator 2 isoform X1 [K16333]
* Ppp2r5b (101977585): serine/threonine-protein phosphatase 2A 56 kDa regulatory subunit beta isoform [K11584]
* Creb3l4 (101977662): cyclic AMP-responsive element-binding protein 3-like protein 4 isoform X1 [K09048]
* Pik3cd (101978230): phosphatidylinositol 4,5-bisphosphate 3-kinase catalytic subunit delta isoform isoform X1 [K00922; EC 2.7.1.153]
* Mtor (101978245): serine/threonine-protein kinase mTOR [K07203; EC 2.7.11.1]
* Creb3 (101978586): cyclic AMP-responsive element-binding protein 3 [K09048]
* Tbc1d1 (101978641): TBC1 domain family member 1 isoform X1 [K18341]
* Ccnd1 (120889971): G1/S-specific cyclin-D1 [K04503]

Compounds on the reference map, across all species:
NAD+; ADP; AMP; Pyruvate; Acetyl-CoA; D-Glucose; Acyl-CoA; Calcium cation; Malonyl-CoA; D-Fructose 6-phosphate; Fatty acid; D-Fructose 1,6-bisphosphate; Quercetin; beta-D-Fructose 2,6-bisphosphate; alpha-D-Glucose 6-phosphate; Cl-; Berberine; beta-D-Glucose 6-phosphate; 1-(5'-Phosphoribosyl)-5-amino-4-imidazolecarboxamide; Phosphatidylinositol-3,4,5-trisphosphate; Metformin; Epigallocatechin gallate

The pathway described above: AMPK signaling pathway - Ictidomys tridecemlineatus (thirteen-lined ground squirrel)
KEGG pathway iti04152
Class: Environmental Information Processing > Signal transduction

AMP-activated protein kinase (AMPK) is a serine threonine kinase that is highly conserved through evolution. AMPK system acts as a sensor of cellular energy status. It is activated by increases in the cellular AMP:ATP ratio caused by metabolic stresses that either interfere with ATP production (eg, deprivation for glucose or oxygen) or that accelerate ATP consumption (eg, muscle contraction). Several upstream kinases, including liver kinase B1 (LKB1), calcium/calmodulin kinase kinase-beta (CaMKK beta), and TGF-beta-activated kinase-1 (TAK-1), can activate AMPK by phosphorylating a threonine residue on its catalytic alpha-subunit. Once activated, AMPK leads to a concomitant inhibition of energy-consuming biosynthetic pathways, such as protein, fatty acid and glycogen synthesis, and activation of ATP-producing catabolic pathways, such as fatty acid oxidation and glycolysis.

Related pathways:
* Glycolysis / Gluconeogenesis; Fatty acid biosynthesis; Starch and sucrose metabolism; Biosynthesis of unsaturated fatty acids; Cell cycle; Autophagy - animal; mTOR signaling pathway; PI3K-Akt signaling pathway; Insulin signaling pathway; Adipocytokine signaling pathway
